EMBL GEMs Arcticibacter svalbardensis MN12 7: Nitrogen metabolism
Organism: Arcticibacter svalbardensis MN12 7
8 reactions and 6 genes.
The model file names no subsystems; reactions are grouped by the subsystem or pathway that their identifiers have in BiGG, VMH, KEGG or MetaCyc, so a group may be only a fragment of its pathway.

1. Agmatine deaminase, EC 3.5.3.12
   Agmatine + H2O -> H+ + Ammonium + N-Carbamoylputrescine  (cytosol)
   Genes: WP_016194204.1

2. N-carbamoylputrescine amidohydrolase
   2 H+ + 2 H2O + N-Carbamoylputrescine -> Bicarbonate + Ammonium + Putrescine  (cytosol)
   Genes: WP_016194205.1

3. Allantoinase, EC 3.5.2.5
   Allantoin + H2O -> Allantoate + H+  (cytosol)
   Genes: WP_016195242.1 or WP_016195259.1

4. Carboxylic acid dissociation
   CO2 + H2O <-> Carbonic acid  (cytosol)
   Genes: WP_016194825.1

5. Ferredoxin-nitrate reductase, EC 1.7.7.2
   2 H+ + Nitrate + 2 Reduced ferredoxin -> H2O + Nitrite + 2 Oxidized ferredoxin  (cytosol)
   Genes: WP_016194093.1

6. Nitrite Reductase (Ubiquinole-8, periplasm)
   3 Ubiquinol-8 [cytosol] + 2 H+ [periplasm] + Nitrite [periplasm] -> 3 Ubiquinone-8 [cytosol] + 2 H2O [periplasm] + Ammonium [periplasm]

7. Nitrite Reductase (Menaquinole-8, periplasm)
   3 Menaquinol 8 [cytosol] + 2 H+ [periplasm] + Nitrite [periplasm] -> 3 Menaquinone 8 [cytosol] + 2 H2O [periplasm] + Ammonium [periplasm]

8. Ureidoglycolate hydrolase, EC 3.5.3.19
   2 H+ + H2O + (-)-Ureidoglycolate -> CO2 + Glyoxylate + 2 Ammonium  (cytosol)

Genes: WP_016194204.1, WP_016195242.1, WP_016195259.1, WP_016194205.1, WP_016194825.1, WP_016194093.1